Pathway: Pentose phosphate pathway - Bipolaris oryzae
KEGG pathway bor00030
Organism: Bipolaris oryzae (Eukaryotes > Fungi > Ascomycetes > Dothideomycetes)
Genes are placed on KEGG's reference pathway by orthology. The organism may not use every step.
Class: Metabolism > Carbohydrate metabolism

[Pentose phosphate pathway (Pentose phosphate cycle) (module M00004, complete in this genome)]
1) beta-D-Glucose 6-phosphate => D-Glucono-1,5-lactone 6-phosphate. beta-D-Glucose 6-phosphate + NADP+ <=> D-Glucono-1,5-lactone 6-phosphate + NADPH + H+ (R02736, EC 1.1.1.363, 1.1.1.49). Catalysed by glucose-6-phosphate 1-dehydrogenase: COCMIDRAFT_24853. Alternatively: beta-D-Glucose 6-phosphate + NAD+ <=> D-Glucono-1,5-lactone 6-phosphate + NADH + H+ (R10907, EC 1.1.1.363). Catalysed by glucose-6-phosphate 1-dehydrogenase: COCMIDRAFT_24853.
2) D-Glucono-1,5-lactone 6-phosphate => 6-Phospho-D-gluconate. D-Glucono-1,5-lactone 6-phosphate + H2O <=> 6-Phospho-D-gluconate (R02035, EC 3.1.1.31). Catalysed by 6-phosphogluconolactonase: COCMIDRAFT_36189.
3) 6-Phospho-D-gluconate => D-Ribulose 5-phosphate. 6-Phospho-D-gluconate + NADP+ <=> D-Ribulose 5-phosphate + CO2 + NADPH + H+ (R01528, EC 1.1.1.44). Catalysed by 6-phosphogluconate dehydrogenase: COCMIDRAFT_106463, COCMIDRAFT_1453. Alternatively: 6-Phospho-D-gluconate + NAD+ <=> D-Ribulose 5-phosphate + CO2 + NADH + H+ (R10221, EC 1.1.1.343). Catalysed by 6-phosphogluconate dehydrogenase: COCMIDRAFT_106463, COCMIDRAFT_1453.
4) D-Ribulose 5-phosphate <=> D-Xylulose 5-phosphate (R01529, EC 5.1.3.1). Catalysed by ribulose-phosphate 3-epimerase: COCMIDRAFT_104605.
5) From the product of step 3: D-Ribulose 5-phosphate <=> D-Ribose 5-phosphate. D-Ribose 5-phosphate <=> D-Ribulose 5-phosphate (R01056, EC 5.3.1.6). Catalysed by ribose 5-phosphate isomerase A: COCMIDRAFT_778; ribose 5-phosphate isomerase B: COCMIDRAFT_37860.
6) D-Ribose 5-phosphate + D-Xylulose 5-phosphate <=> Sedoheptulose 7-phosphate + D-Glyceraldehyde 3-phosphate. Sedoheptulose 7-phosphate + D-Glyceraldehyde 3-phosphate <=> D-Ribose 5-phosphate + D-Xylulose 5-phosphate (R01641, EC 2.2.1.1). Catalysed by transketolase: COCMIDRAFT_1349.
7) Sedoheptulose 7-phosphate + D-Glyceraldehyde 3-phosphate <=> D-Erythrose 4-phosphate + D-Fructose 6-phosphate (R08575, EC 2.2.1.2). Catalysed by transaldolase: COCMIDRAFT_98839.
8) D-Erythrose 4-phosphate + D-Xylulose 5-phosphate <=> D-Fructose 6-phosphate + D-Glyceraldehyde 3-phosphate. D-Fructose 6-phosphate + D-Glyceraldehyde 3-phosphate <=> D-Erythrose 4-phosphate + D-Xylulose 5-phosphate (R01067, EC 2.2.1.1). Catalysed by transketolase: COCMIDRAFT_1349.
9) D-Fructose 6-phosphate <=> alpha-D-Glucose 6-phosphate. alpha-D-Glucose 6-phosphate <=> D-Fructose 6-phosphate (R13199, EC 5.3.1.9). Catalysed by glucose-6-phosphate isomerase: COCMIDRAFT_2499.
10) alpha-D-Glucose 6-phosphate <=> beta-D-Glucose 6-phosphate (R02739, EC 5.3.1.9). Catalysed by glucose-6-phosphate isomerase: COCMIDRAFT_2499.

[Formaldehyde assimilation, ribulose monophosphate pathway (module M00345, partly present)]
1) D-Ribulose 5-phosphate + Formaldehyde <=> D-arabino-Hex-3-ulose 6-phosphate. Reaction R05338. No gene is listed for this step.
2) D-arabino-Hex-3-ulose 6-phosphate <=> D-Fructose 6-phosphate. Reaction R05339. No gene is listed for this step.
3) D-Fructose 6-phosphate => D-Fructose 1,6-bisphosphate. ATP + D-Fructose 6-phosphate <=> ADP + D-Fructose 1,6-bisphosphate (R00756, EC 2.7.1.11). Catalysed by 6-phosphofructokinase 1: COCMIDRAFT_32384.
4) D-Fructose 1,6-bisphosphate <=> D-Glyceraldehyde 3-phosphate. D-Fructose 1,6-bisphosphate <=> Glycerone phosphate + D-Glyceraldehyde 3-phosphate (R01068, EC 4.1.2.13). Catalysed by fructose-bisphosphate aldolase, class II: COCMIDRAFT_3912, COCMIDRAFT_94048, COCMIDRAFT_99553.

[Further reactions]
* D-Ribose 5-phosphate <=> 5-Phospho-alpha-D-ribose 1-diphosphate. ATP + D-Ribose 5-phosphate <=> AMP + 5-Phospho-alpha-D-ribose 1-diphosphate (R01049, EC 2.7.6.1). Catalysed by ribose-phosphate pyrophosphokinase: COCMIDRAFT_100286, COCMIDRAFT_103313, COCMIDRAFT_8071.
* D-Xylulose 5-phosphate => D-Glyceraldehyde 3-phosphate. D-Xylulose 5-phosphate + Orthophosphate <=> Acetyl phosphate + D-Glyceraldehyde 3-phosphate + H2O (R01621, EC 4.1.2.9). Catalysed by xylulose-5-phosphate/fructose-6-phosphate phosphoketolase: COCMIDRAFT_79747.
* D-Fructose 1,6-bisphosphate => D-Fructose 6-phosphate. D-Fructose 1,6-bisphosphate + H2O <=> D-Fructose 6-phosphate + Orthophosphate (R00762, EC 3.1.3.11). Catalysed by fructose-1,6-bisphosphatase I: COCMIDRAFT_85278.
* alpha-D-Glucose 6-phosphate <=> beta-D-Fructose 6-phosphate (R02740, EC 5.3.1.9). Catalysed by glucose-6-phosphate isomerase: COCMIDRAFT_2499.
* D-Gluconic acid => 6-Phospho-D-gluconate. ATP + D-Gluconic acid <=> ADP + 6-Phospho-D-gluconate (R01737, EC 2.7.1.12). Catalysed by gluconokinase: COCMIDRAFT_90113.
* D-Glucono-1,5-lactone => D-Gluconic acid. D-Glucono-1,5-lactone + H2O <=> D-Gluconic acid (R01519, EC 3.1.1.17). Catalysed by gluconolactonase: COCMIDRAFT_104527, COCMIDRAFT_36883, COCMIDRAFT_7750.
* D-Ribose <=> D-Ribose 5-phosphate. ATP + D-Ribose <=> ADP + D-Ribose 5-phosphate (R01051, EC 2.7.1.15). Catalysed by ribokinase: COCMIDRAFT_91291.
* alpha-D-Ribose 1-phosphate <=> D-Ribose 5-phosphate (R01057, EC 5.4.2.2). Catalysed by phosphoglucomutase: COCMIDRAFT_31473, COCMIDRAFT_90248.
* 2-Deoxy-D-ribose 5-phosphate <=> D-Glyceraldehyde 3-phosphate. 2-Deoxy-D-ribose 5-phosphate <=> D-Glyceraldehyde 3-phosphate + Acetaldehyde (R01066, EC 4.1.2.4). Catalysed by deoxyribose-phosphate aldolase: COCMIDRAFT_25814.
* Deoxyribose <=> 2-Deoxy-D-ribose 5-phosphate. 2-Deoxy-D-ribose 5-phosphate + ADP <=> Deoxyribose + ATP (R02750, EC 2.7.1.15). Catalysed by ribokinase: COCMIDRAFT_91291.

[Modules complete in this genome]
* Pentose phosphate pathway (Pentose phosphate cycle) (M00004)
* PRPP biosynthesis, ribose-5P => PRPP (M00005)
* Pentose phosphate pathway, oxidative phase, glucose-6P => ribulose-5P (M00006)
* Pentose phosphate pathway, non-oxidative phase, fructose-6P => ribose-5P (M00007)
